# Lysine biosynthesis - Sulfitobacter pontiacus
KEGG pathway spot00300
Organism: Sulfitobacter pontiacus (Prokaryotes > Bacteria > Alphaproteobacteria > Sulfitobacter)
Projected from a reference pathway through KEGG orthologs, so not all of it need apply to this organism.
Only part of this genome's gene assignments is listed here.
Class: Metabolism > Amino acid metabolism

Lysine biosynthesis, succinyl-DAP pathway, aspartate => lysine (module M00016, complete in this genome):
1. L-Aspartate => 4-Phospho-L-aspartate. ATP + L-Aspartate <=> ADP + 4-Phospho-L-aspartate (R00480, EC 2.7.2.4). Catalysed by aspartate kinase: G6548_12605.
2. 4-Phospho-L-aspartate => L-Aspartate 4-semialdehyde. L-Aspartate 4-semialdehyde + Orthophosphate + NADP+ <=> 4-Phospho-L-aspartate + NADPH + H+ (R02291, EC 1.2.1.11). Catalysed by aspartate-semialdehyde dehydrogenase: G6548_01060.
3. L-Aspartate 4-semialdehyde => (2S,4S)-4-Hydroxy-2,3,4,5-tetrahydrodipicolinate. L-Aspartate 4-semialdehyde + Pyruvate <=> (2S,4S)-4-Hydroxy-2,3,4,5-tetrahydrodipicolinate + H2O (R10147, EC 4.3.3.7). Catalysed by 4-hydroxy-tetrahydrodipicolinate synthase: G6548_03205.
4. (2S,4S)-4-Hydroxy-2,3,4,5-tetrahydrodipicolinate => 2,3,4,5-Tetrahydrodipicolinate. 2,3,4,5-Tetrahydrodipicolinate + NAD+ + H2O <=> (2S,4S)-4-Hydroxy-2,3,4,5-tetrahydrodipicolinate + NADH + H+ (R04198, EC 1.17.1.8). Catalysed by 4-hydroxy-tetrahydrodipicolinate reductase: G6548_00620. Alternatively: 2,3,4,5-Tetrahydrodipicolinate + NADP+ + H2O <=> (2S,4S)-4-Hydroxy-2,3,4,5-tetrahydrodipicolinate + NADPH + H+ (R04199, EC 1.17.1.8). Catalysed by 4-hydroxy-tetrahydrodipicolinate reductase: G6548_00620.
5. 2,3,4,5-Tetrahydrodipicolinate => N-Succinyl-2-L-amino-6-oxoheptanedioate. Succinyl-CoA + 2,3,4,5-Tetrahydrodipicolinate + H2O <=> CoA + N-Succinyl-2-L-amino-6-oxoheptanedioate (R04365, EC 2.3.1.117). Catalysed by 2,3,4,5-tetrahydropyridine-2,6-dicarboxylate N-succinyltransferase: dapD (G6548_01435).
6. N-Succinyl-2-L-amino-6-oxoheptanedioate <=> N-Succinyl-LL-2,6-diaminoheptanedioate. N-Succinyl-LL-2,6-diaminoheptanedioate + 2-Oxoglutarate <=> N-Succinyl-2-L-amino-6-oxoheptanedioate + L-Glutamate (R04475, EC 2.6.1.17). Catalysed by acetylornithine/N-succinyldiaminopimelate aminotransferase: G6548_04715.
7. N-Succinyl-LL-2,6-diaminoheptanedioate => LL-2,6-Diaminoheptanedioate. N-Succinyl-LL-2,6-diaminoheptanedioate + H2O <=> Succinate + LL-2,6-Diaminoheptanedioate (R02734, EC 3.5.1.18). Catalysed by succinyl-diaminopimelate desuccinylase: dapE (G6548_01420), G6548_01760.
8. LL-2,6-Diaminoheptanedioate <=> meso-2,6-Diaminoheptanedioate (R02735, EC 5.1.1.7). Catalysed by diaminopimelate epimerase: G6548_02705.
9. meso-2,6-Diaminoheptanedioate => L-Lysine. meso-2,6-Diaminoheptanedioate <=> L-Lysine + CO2 (R00451, EC 4.1.1.20). Catalysed by diaminopimelate decarboxylase: lysA (G6548_04055), G6548_17300.

Further reactions:
N6-(L-1,3-Dicarboxypropyl)-L-lysine <=> L-Lysine. N6-(L-1,3-Dicarboxypropyl)-L-lysine + NAD+ + H2O <=> L-Lysine + 2-Oxoglutarate + NADH + H+ (R00715, EC 1.5.1.7). Catalysed by saccharopine dehydrogenase (NAD+, L-lysine forming): G6548_00495.
meso-2,6-Diaminoheptanedioate => UDP-N-acetylmuramoyl-L-alanyl-gamma-D-glutamyl-meso-2,6-diaminopimelate. ATP + UDP-N-acetylmuramoyl-L-alanyl-D-glutamate + meso-2,6-Diaminoheptanedioate <=> ADP + Orthophosphate + UDP-N-acetylmuramoyl-L-alanyl-gamma-D-glutamyl-meso-2,6-diaminopimelate (R02788, EC 6.3.2.13). Catalysed by UDP-N-acetylmuramoyl-L-alanyl-D-glutamate--2,6-diaminopimelate ligase: G6548_11625.
UDP-N-acetylmuramoyl-L-alanyl-gamma-D-glutamyl-meso-2,6-diaminopimelate => UDP-N-acetylmuramoyl-L-alanyl-D-glutamyl-6-carboxy-L-lysyl-D-alanyl-D-alanine. ATP + UDP-N-acetylmuramoyl-L-alanyl-gamma-D-glutamyl-meso-2,6-diaminopimelate + D-Alanyl-D-alanine <=> ADP + Orthophosphate + UDP-N-acetylmuramoyl-L-alanyl-D-glutamyl-6-carboxy-L-lysyl-D-alanyl-D-alanine (R04617, EC 6.3.2.10). Catalysed by UDP-N-acetylmuramoyl-tripeptide--D-alanyl-D-alanine ligase: murF (G6548_11620).
L-Homoserine <=> L-Aspartate 4-semialdehyde. L-Homoserine + NAD+ <=> L-Aspartate 4-semialdehyde + NADH + H+ (R01773, EC 1.1.1.3). Catalysed by homoserine dehydrogenase: G6548_07190.
L-Homoserine <=> L-Aspartate 4-semialdehyde. L-Homoserine + NADP+ <=> L-Aspartate 4-semialdehyde + NADPH + H+ (R01775, EC 1.1.1.3). Catalysed by homoserine dehydrogenase: G6548_07190.

Modules complete in this genome:
Lysine biosynthesis, succinyl-DAP pathway, aspartate => lysine (M00016)
